Pathway: Two-component system - Raoultibacter timonensis
KEGG pathway rts02020
Organism: Raoultibacter timonensis (Prokaryotes > Bacteria > Actinomycetota > Raoultibacter)
Genes are placed on KEGG's reference pathway by orthology. The organism may not use every step.
Class: Environmental Information Processing > Signal transduction

Two-component signal transduction systems enable bacteria to sense, respond, and adapt to changes in their environment or in their intracellular state. Each two-component system consists of a sensor protein-histidine kinase (HK) and a response regulator (RR). In the prototypical two-component pathway, the sensor HK phosphorylates its own conserved His residue in response to a signal(s) in the environment. Subsequently, the phosphoryl group of HK is transferred onto a specific Asp residue on the RR. The activated RR can then effect changes in cellular physiology, often by regulating gene expression. Two-component pathways thus often enable cells to sense and respond to stimuli by inducing changes in transcription.

## Interactions and regulation (reference wiring, genes placed by orthology)
Key: -> activation, -| inhibition, => induced expression, =| repressed expression, --- binding, -+- dissociation, ..> indirect effect, -/- lost interaction, ... state change.
Orthophosphate is linked to CE91St31_27300 [phoR]/CE91St31_29440 [phoR] (relation type not given)
CE91St31_27300 [phoR]/CE91St31_29440 [phoR] -> phoB (phosphorylation)
regX3/CE91St31_31700 [regX3] => pstS2
Potassium cation -> CE91St31_29190 [kdpD]
CE91St31_29190 [kdpD] -> kdpE (phosphorylation)
kdpE => kdpA; kdpB; kdpC
Oxygen is linked to CE91St31_16350 [nreB] (relation type not given)
CE91St31_16350 [nreB] -> CE91St31_16360 [nreC] (phosphorylation)
CE91St31_16360 [nreC] => CE91St31_16350 [nreB]; CE91St31_16360 [nreC]
CE91St31_18360 [rpoN] => CE91St31_32540 [pilA]
llrF/CE91St31_01510 [ciaR] => llrF/CE91St31_01510 [ciaR]
CE91St31_17360 [vanSC] -> CE91St31_17370 [vanRC] (phosphorylation)
CE91St31_17370 [vanRC] => CE91St31_07120 [vanT]; CE91St31_30350 [vanY]; vanG
CE91St31_14750 [nisK]/CE91St31_25440 [nisK] -> CE91St31_14740 [nisR]/CE91St31_25450 [nisR] (phosphorylation)
CE91St31_14740 [nisR]/CE91St31_25450 [nisR] => CE91St31_14750 [nisK]/CE91St31_25440 [nisK]; CE91St31_14740 [nisR]/CE91St31_25450 [nisR]; mutF; CE91St31_14700 [nisE]; CE91St31_14710 [nisG]

## Genes
CE91St31_27300: hypothetical protein [K07636; EC 2.7.13.3]
CE91St31_29440: hypothetical protein [K07636; EC 2.7.13.3]
phoB (CE91St31_27310): DNA-binding response regulator [K07658]
regX3 (CE91St31_29430): sensory transduction protein regX3 [K07776]
CE91St31_31700: DNA-binding response regulator [K07776]
pstS2 (CE91St31_27350): phosphate-binding protein PstS 2 [K02040]
CE91St31_08590: hypothetical protein [K04771; EC 3.4.21.107]
CE91St31_29190: two-component sensor histidine kinase [K07646; EC 2.7.13.3]
kdpE (CE91St31_29180): DNA-binding response regulator [K07667]
kdpA (CE91St31_29220): potassium-transporting ATPase potassium-binding subunit [K01546]
kdpB (CE91St31_29210): potassium-transporting ATPase ATP-binding subunit [K01547; EC 7.2.2.6]
kdpC (CE91St31_29200): potassium-transporting ATPase KdpC subunit [K01548]
CE91St31_00010: hypothetical protein [K02313]
CE91St31_01510: DNA-binding response regulator [K14983]
llrF (CE91St31_32060): DNA-binding response regulator [K14983]
CE91St31_17360: vancomycin resistance histidine kinase VanS [K18350; EC 2.7.13.3]
CE91St31_17370: DNA-binding response regulator [K18349]
CE91St31_30350: hypothetical protein [K07260; EC 3.4.17.14]
vanG (CE91St31_07130): D-alanine--D-alanine ligase [K18856; EC 6.3.2.35]
CE91St31_07120: hypothetical protein [K18348; EC 5.1.1.18, 5.1.1.1]
CE91St31_14750: two-component sensor histidine kinase [K20487; EC 2.7.13.3]
CE91St31_25440: hypothetical protein [K20487; EC 2.7.13.3]
CE91St31_14740: hypothetical protein [K20488]
CE91St31_25450: DNA-binding response regulator [K20488]
mutF (CE91St31_14690): lantibiotic ABC transporter ATP-binding protein [K20490]
CE91St31_14700: hypothetical protein [K20491]
CE91St31_14710: hypothetical protein [K20492]
CE91St31_14990: sodium ABC transporter [K09696]
CE91St31_10090: putative oxalate:formate antiporter [K08177]
CE91St31_10110: MFS transporter [K08177]
CE91St31_10630: MFS transporter [K08177]
CE91St31_03300: histidine kinase [K07678; EC 2.7.13.3]
CE91St31_16350: hypothetical protein [K07683; EC 2.7.13.3]
CE91St31_16360: response regulator transcription factor [K07696]
CE91St31_28390: hypothetical protein [K02651]
CE91St31_28440: hypothetical protein [K02279]
CE91St31_28430: hypothetical protein [K02282]
CE91St31_28420: hypothetical protein [K02283; EC 7.4.2.8]
CE91St31_28410: hypothetical protein [K12510]
CE91St31_28400: hypothetical protein [K12511]
CE91St31_27020: P-II family nitrogen regulator [K04751]
glnA_1 (CE91St31_13540): glutamine synthetase [K01915; EC 6.3.1.2]
glnA_2 (CE91St31_29140): glutamine synthetase [K01915; EC 6.3.1.2]
CE91St31_18360: RNA polymerase sigma-54 factor [K03092]
CE91St31_32540: hypothetical protein [K02650]
mbhS1 (CE91St31_13990): hydrogenase small subunit [K06282; EC 1.12.99.6]
CE91St31_14010: Ni/Fe-hydrogenase, b-type cytochrome subunit [K03620]
CE91St31_06390: hypothetical protein [K10914]
CE91St31_30850: hypothetical protein [K10914]
cydA (CE91St31_32130): cytochrome ubiquinol oxidase subunit I [K00425; EC 7.1.1.7]
cydB (CE91St31_32120): cytochrome c oxidase assembly protein [K00426; EC 7.1.1.7]
CE91St31_16920: protein-tyrosine-phosphatase [K25307; EC 3.1.3.48]
